# Photosynthesis > photophosphorylation > photosystem II > assembly > HCF244-OHP assembly factor complex > component OHP2

Organism: Oryza sativa ssp. indica
Source: MapMan bin assignment (PLAZA 5.0)

Genes assigned to this bin (1):
- OsR498G0101437300.01

Identifier: 1.1.1.3.7.3
Parent bin: Photosynthesis > photophosphorylation > photosystem II > assembly > HCF244-OHP assembly factor complex
